Isoleucine, leucine, valine biosynthesis in Polymorphobacter megasporae PAMC 29362

Genome GCF_018982885.2 (Alphaproteobacteria); 10 of 11 orthologous groups present.

- IlvA, Threonine deaminase (COG1171; EC 4.3.1.19): KTC28_RS14135 (WP_216707779.1, 317 aa), KTC28_RS14660 (WP_216707879.1, 412 aa)
- IlvB, Acetolactate synthase large subunit (COG0028; EC 2.2.1.6): KTC28_RS01665 (WP_216710185.1, 582 aa), KTC28_RS04380 (WP_255602269.1, 576 aa), KTC28_RS04620 (WP_216710100.1, 576 aa), KTC28_RS06115 (WP_255602323.1, 561 aa), KTC28_RS12055 (WP_216707419.1, 532 aa), KTC28_RS12175 (WP_216707442.1, 572 aa), KTC28_RS12365 (WP_216707477.1, 588 aa), KTC28_RS17470 (WP_216709212.1, 550 aa), KTC28_RS18560 (WP_216710655.1, 575 aa)
- IlvH, Acetolactate synthase small subunit (COG0440; EC 2.2.1.6): KTC28_RS12355 (WP_216707475.1, 169 aa)
- IlvC, Ketol-acid reductoisomerase (COG0059; EC 1.1.1.86): KTC28_RS12345 (WP_216707473.1, 339 aa)
- IlvD, Dihydroxyacid dehydratase (COG0129; EC 4.2.1.9): KTC28_RS03325 (WP_216709720.1, 592 aa), KTC28_RS06070 (WP_216709468.1, 604 aa), KTC28_RS06935 (WP_216708235.1, 573 aa), KTC28_RS14170 (WP_216707786.1, 571 aa)
- LeuA, Isopropylmalate synthase (COG0119; EC 2.3.3.13): KTC28_RS11210 (WP_216710702.1, 301 aa), KTC28_RS12325 (WP_216707469.1, 515 aa)
- LeuC, 3-isopropylmalate dehydratase large subunit (COG0065; EC 4.2.1.33): KTC28_RS00615 (WP_216708942.1, 470 aa), KTC28_RS12190 (WP_216707444.1, 469 aa)
- LeuD, 3-isopropylmalate dehydratase small subunit (COG0066; EC 4.2.1.33): KTC28_RS00610 (WP_216708943.1, 198 aa), KTC28_RS12185 (WP_255601979.1, 195 aa)
- IlvE, Branched-chain amino acid aminotransferase (COG0115; EC 2.6.1.42): KTC28_RS10270 (WP_255601908.1, 576 aa), KTC28_RS13725 (WP_216707703.1, 306 aa), KTC28_RS16595 (WP_216709936.1, 288 aa), KTC28_RS17355 (WP_216709233.1, 308 aa)
- AspB, Alanine aminotransferase (COG0436; EC 2.6.1.2): KTC28_RS10260 (WP_216708814.1, 400 aa), KTC28_RS11725 (WP_216710950.1, 401 aa)
Not found in this genome: TyrB (COG1448)
